One carbon pool by folate in Metamycoplasma arthritidis 158L3-1
Subsystem of KBase model GCF_000020065.1, a genome-scale metabolic model of Metamycoplasma arthritidis 158L3-1. It holds 4 reactions and 1 gene.
The model file names no subsystems; reactions are grouped by the subsystem or pathway that their identifiers have in BiGG, VMH, KEGG or MetaCyc, so a group may be only a fragment of its pathway.

reaction | equation | compartment | EC | gene rule | PMID
rxn00907_c0: 5,10-methylenetetrahydrofolate:NADP+ oxidoreductase | NADP + 5-10-Methylenetetrahydrofolate ⇌ NADPH + 5-10-Methenyltetrahydrofolate | cytosol | 1.5.1.5 | MARTH_RS01490 | -
rxn01211_c0: 5,10-Methenyltetrahydrofolate 5-hydrolase(decyclizing) | H2O + 5-10-Methenyltetrahydrofolate ⇌ H+ + 10-Formyltetrahydrofolate | cytosol | 3.5.4.9 | MARTH_RS01490 | -
rxn00686_c0: 5,6,7,8-Tetrahydrofolate:NADP+ oxidoreductase | NADPH + H+ + Dihydrofolate → NADP + Tetrahydrofolate | cytosol | 1.5.1.3 | - | -
rxn00910_c0: 5-methyltetrahydrofolate:NADP+ oxidoreductase | NADPH + H+ + 5-10-Methylenetetrahydrofolate → NADP + 5-Methyltetrahydrofolate | cytosol | 1.5.1.20 | - | -